# pontocerebellar hypoplasia type 1E

Organism: Mus musculus
Source: Rat Genome Database disease ontology annotations
Evidence codes: ISO sequence orthology

A pontocerebellar hypoplasia type 1 characterized by onset shortly after birth of severe hypotonia and respiratory insufficiency with most patients dying within weeks of birth that has material basis in homozygous or compound heterozygous mutation in the SLC25A46 gene on chromosome 5q22.1.

Genes annotated directly (1):
- Slc25a46 (solute carrier family 25, member 46): ISO from OMIM; ISO from ClinVar PMID:16199547

Identifier: DOID:0112330
Synonyms: PCH1E
Parent terms: is a autosomal recessive disease; is a pontocerebellar hypoplasia type 1
